A pathway in Sus scrofa.

Steps of the pathway (the order is not curated; it follows the arrows of the diagram):
1. Exercise -> ssc-mir-222 (MIR222)
2. ssc-mir-222 (MIR222) -| HMBOX1
3. ssc-mir-222 (MIR222) -| CDKN1B
4. ssc-mir-222 (MIR222) -| (HIPK2, HIPK1)
5. HMBOX1 -| Growth, Proliferation and Cardiac Repair (dashed line)
6. CDKN1B -| Growth, Proliferation and Cardiac Repair (dashed line)
7. (HIPK2, HIPK1) -| Growth, Proliferation and Cardiac Repair (dashed line)

Gene products (5): CDKN1B, HMBOX1, HIPK2, MIR222, HIPK1

Pathway name: miR-222 in exercise-induced cardiac growth
Sus scrofa pathway, WikiPathways WP3938
This pathway was inferred from Mus musculus pathway "miR-222 in Exercise-Induced Cardiac Growth", WP2928 revision 87837, with a 80.0% conversion rate.
Classified as: cardiac muscle cell; microRNA pathway; regulatory pathway

miR-222 is necessary for exercise-induced cardiac growth and protects against pathological cardiac remodeling.

Proteins on this pathway have targeted assays available via the CPTAC Assay Portal.

Diagram labels: Cardiomyocyte
References:
- Liu X et al. (2015) miR-222 Is Necessary for Exercise-Induced Cardiac Growth and Protects against Pathological Cardiac Remodeling. Cell Metab. PMID 25863248